superpathway of acetyl-CoA biosynthesis

Organism: Linum usitatissimum
Source: FlaxCyc enzyme list, placed on PMN pathways by enzyme name (computationally predicted pathway/genome database)

Reactions in order:
[acetyl-CoA biosynthesis III (from citrate)]
1. citrate + coenzyme A + ATP => oxaloacetate + acetyl-CoA + phosphate + ADP (EC 2.3.3.8; ATP-CITRATE-PRO-S--LYASE-RXN)
   enzyme: ATP-citrate synthase, encoded by LUS10030897.G, LUS10030592.G, LUS10016910.G, LUS10037770.G, LUS10013032.G, LUS10029129.G
[pyruvate decarboxylation to acetyl CoA]
2. coenzyme A + a [pyruvate dehydrogenase E2 protein] N6-S-acetyldihydrolipoyl-L-lysine => acetyl-CoA + a [pyruvate dehydrogenase E2 protein] N6-dihydrolipoyl-L-lysine (EC 2.3.1.12; RXN0-1133)
   enzyme: lipoate acetyltransferase, encoded by LUS10008968.G, LUS10034304.G, LUS10034148.G, LUS10039775.G, LUS10006877.G, LUS10037617.G, LUS10018549.G, LUS10043437.G, LUS10041467.G, LUS10006069.G, LUS10008412.G, LUS10013629.G, LUS10009432.G, LUS10009433.G, LUS10001967.G
   follows step 4
3. a [pyruvate dehydrogenase E2 protein] N6-dihydrolipoyl-L-lysine + NAD+ => a [pyruvate dehydrogenase E2 protein] N6-lipoyl-L-lysine + NADH + H+ (EC 1.8.1.4; RXN0-1132)
   enzyme: dihydrolipoamide dehydrogenase, encoded by LUS10022174.G, LUS10007859.G, LUS10016877.G, LUS10037741.G, LUS10037825.G, LUS10017102.G, LUS10032649.G, LUS10043103.G
4. pyruvate + a [pyruvate dehydrogenase E2 protein] N6-lipoyl-L-lysine + H+ => a [pyruvate dehydrogenase E2 protein] N6-S-acetyldihydrolipoyl-L-lysine + CO2 (EC 1.2.4.1; RXN0-1134)
   enzyme: pyruvate:[dihydrolipoyllysine-residue acetyltransferase]-lipoyllysine 2-oxidoreductase, encoded by LUS10029216.G, LUS10030196.G, LUS10030197.G, LUS10039361.G, LUS10030819.G, LUS10030820.G, LUS10038505.G, LUS10013295.G, LUS10002678.G, LUS10032549.G, LUS10032550.G, LUS10043191.G, LUS10023304.G, LUS10010728.G

Genes (43): LUS10030897.G, LUS10030592.G, LUS10016910.G, LUS10037770.G, LUS10013032.G, LUS10029129.G, LUS10008968.G, LUS10034304.G, LUS10034148.G, LUS10039775.G, LUS10006877.G, LUS10037617.G, LUS10018549.G, LUS10043437.G, LUS10041467.G, LUS10006069.G, LUS10008412.G, LUS10013629.G, LUS10009432.G, LUS10009433.G, LUS10001967.G, LUS10022174.G, LUS10007859.G, LUS10016877.G, LUS10037741.G, LUS10037825.G, LUS10017102.G, LUS10032649.G, LUS10043103.G, LUS10029216.G, LUS10030196.G, LUS10030197.G, LUS10039361.G, LUS10030819.G, LUS10030820.G, LUS10038505.G, LUS10013295.G, LUS10002678.G, LUS10032549.G, LUS10032550.G, LUS10043191.G, LUS10023304.G, LUS10010728.G

Identifier: PWY-5173
Pathway class: Acetyl-CoA Biosynthesis
Sub-pathways: acetyl-CoA biosynthesis III (from citrate); pyruvate decarboxylation to acetyl CoA
Linked pathways: pyruvate -> Calvin-Benson-Bassham cycle -> glycolysis IV (plant cytosol)
Evidence in the reference record: curator inference

Summary (from the reference record of this pathway):
Acetyl-CoA is a central metabolite that plays important roles in many aspects of metabolism. In plant cells, there are at least four distinct acetyl-CoA pools in different subcellular compartments, the cytosol, the mitochondrion, the plastid, and the microbody. Each pool is used in the biosynthesis of distinct metabolites in the corresponding subcellular location. The cytosolic acetyl-CoAs are substrates for the synthesis of many secondary metabolites including flavonoids and terpenoids, and very long chain fatty acids which are themselves substrates for storage lipids and cuticle waxes. The mitochondrial acetyl-CoAs feed into the TCA cycle for the generation of energy and reducing power. The plastid acetyl-CoAs serve as precursors of de novo fatty acid biosynthesis. In the glyoxysome, acetyl-CoAs generated from the breakdown of storage lipids are converted to carbohydrates via the glyoxylate cycle and gluconeogenesis. Research advances in the recent years have addressed questions concerning where the individual acetyl-CoA pools are made from, especially for the mitochondrial, plastid and cytosolic pools. In the mitochondrion and plastid, acetyl-CoA is derived from pyruvate by pyruvate dehydrogenase complex composed of three enzyme activities, pyruvate dehydrogenase, dihydrolipoyl acetyltransferase, and dihydrolipoyl dehydrogenase. Pyruvate is generated from glycolysis in the cytosol which then enters the mitochondrion. In the plastid, pyruvate is generated from the Calvin cycle. Plants have two forms of pyruvate dehydrogenase complex, one in the plastid and the other in the mitochondrion. The two complexes differ in many aspects of enzyme characteristics and regulations. In the cytosol, acetyl-CoA is generated from citrate, which itself is derived from the TCA cycle and exported out of the mitochondrion. The conversion of citrate to acetyl-CoA is catalyzed by citrate-ATP lyase. This enzyme activity has only been detected in plants and vertebrates.
